D-alanine biosynthesis in Phreatobacter aquaticus

Class: Amino-acid biosynthesis. Proteins placed by automatic annotation (unreviewed entries).

Sub-pathway: D-alanine from L-alanine
Step 1 of 1: alanine racemase (EC 5.1.1.1). Genes: alr (E8L99_15135, A0A4D7QPZ4)
  L-alanine = D-alanine [RHEA:20249]
